Peptide hormone metabolism

Organism: Dictyostelium discoideum
Source: Reactome R-DDI-2980736; GO: peptide metabolic process (GO:0006518)

Inferred computationally, by protein orthology, from the curated human pathway; names of forms and residue numbers follow that pathway's proteins.

Parent pathway: Metabolism of proteins
Contains the pathways:
- Metabolism of Angiotensinogen to Angiotensins
- Insulin processing
- Incretin synthesis, secretion, and inactivation

PMID: 2663045, 21805235

Participating genes (sub-pathways included) (20): D2, DDB_G0269332, DDB_G0276969, DDB_G0279717, DDB_G0281415, DDB_G0283629, DDB_G0285555, DDB_G0288849, DDB_G0291141, DDB_G0291344, DDB_G0293378, cryS, exoc1, exoc2, exoc3, exoc4, exoc5, exoc6, exoc7, exoc8